Pathway: Influenza A - Phalacrocorax aristotelis (European shag)
KEGG pathway parx05164
Organism: Phalacrocorax aristotelis (European shag) (Eukaryotes > Animals > Birds > other Neoaves)
Derived from the reference map by orthology, which does not show that the pathway is active here.
Only part of this genome's gene assignments is listed here.
Class: Human Diseases > Infectious disease: viral

## Interactions and regulation (reference wiring, genes placed by orthology)
- TRIM25 activates RIGI by ubiquitination.
- RIGI activates MAVS.
- MAVS indirectly activates CHUK/IKBKB/IKBKG.
- MAVS activates TRAF3.
- CHUK/IKBKB/IKBKG phosphorylates NFKBIB/NFKBIA.
- NFKBIB/NFKBIA dissociates from NFKB1/142051502 [RELA].
- NFKB1/142051502 [RELA] induces expression of 142048066 [IL1B], IL6, IL12A/IL12B, 142055917 [IL8], 142065934 [CCL5] and 142050457 [IFNB].
- TRAF3 activates TBK1.
- DNAJC3 inhibits EIF2AK2.
- EIF2AK2 phosphorylates EIF2S1.
- 142058415 [TLR7] activates MYD88.
- MYD88 activates IRAK4.
- IRAK4 activates CHUK/IKBKB and CHUK.
- CHUK/IKBKB phosphorylates NFKBIB/NFKBIA.
- TLR3 activates TICAM1.
- TICAM1 indirectly activates CHUK/IKBKB/IKBKG.
- IFIH1 activates MAVS.
- CALCOCO2 inhibits TBK1.
- 142050457 [IFNB] activates IFNAR1/IFNAR2.
- IFNAR1/IFNAR2 binds JAK1/TYK2.
- JAK1/TYK2 activates STAT1/STAT2 by phosphorylation.
- IFNG activates IFNGR1/IFNGR2.
- IFNGR1/IFNGR2 binds JAK1/JAK2.
- JAK1/JAK2 activates STAT1 by phosphorylation.
- SOCS3 inhibits STAT1/STAT2.
- PIK3R2 group (PIK3R2, PIK3R1, PIK3R3, PIK3CA, PIK3CB, PIK3CD) activates Phosphatidylinositol-3,4,5-trisphosphate.
- Phosphatidylinositol-3,4,5-trisphosphate activates AKT2/AKT3/AKT1.
- FASLG activates FAS.
- FAS activates the complex of FADD + TRADD.
- RSAD2 inhibits FDPS.
- BID activates BAX and BAK1.
- BAK1 activates CYCS/142057019 [CYC].
- CYCS/142057019 [CYC] activates CASP9.
- CASP9 activates CASP3.
- BAX activates CYCS/142057019 [CYC].
- APAF1 activates CASP9.
- PRKCA indirectly activates RAF1.
- RAF1 activates MAP2K1/MAP2K2 by phosphorylation.
- MAP2K1/MAP2K2 activates MAPK1 by phosphorylation.

## Genes
- FDPS (142048226): farnesyl diphosphate synthase [K00787; EC 2.5.1.1, 2.5.1.10]
- PIK3CA (142059609): phosphatidylinositol-4,5-bisphosphate 3-kinase catalytic subunit alpha/beta/delta [K00922; EC 2.7.1.153]
- PIK3CB (142059935): phosphatidylinositol-4,5-bisphosphate 3-kinase catalytic subunit alpha/beta/delta [K00922; EC 2.7.1.153]
- PIK3CD (142066509): phosphatidylinositol-4,5-bisphosphate 3-kinase catalytic subunit alpha/beta/delta [K00922; EC 2.7.1.153]
- RNASEL (142058920): ribonuclease L [K01165]
- APAF1 (142051125): apoptotic protease-activating factor [K02084]
- CDK6 (142052561): cyclin-dependent kinase 6 [K02091; EC 2.7.11.22]
- BAX (142051139): apoptosis regulator BAX [K02159]
- CASP3 (142056456): caspase 3 [K02187; EC 3.4.22.56]
- FADD (142057991): FAS-associated death domain protein [K02373]
- NFKB1 (142056252): nuclear factor NF-kappa-B p105 subunit [K02580]
- NFKBIB (142049009): NF-kappa-B inhibitor beta [K02581]
- PIK3R2 (142049233): phosphoinositide-3-kinase regulatory subunit alpha/beta/delta [K02649]
- PIK3R1 (142050821): phosphoinositide-3-kinase regulatory subunit alpha/beta/delta [K02649]
- PIK3R3 (142059214): phosphoinositide-3-kinase regulatory subunit alpha/beta/delta [K02649]
- PRKCA (142065433): classical protein kinase C alpha type [K02677; EC 2.7.11.13]
- TNFRSF1A (142063550): tumor necrosis factor receptor superfamily member 1A [K03158]
- TRADD (142061115): tumor necrosis factor receptor type 1-associated DEATH domain protein [K03171]
- TRAF3 (142062058): TNF receptor-associated factor 3 [K03174]
- EIF2S1 (142061754): translation initiation factor 2 subunit 1 [K03237]
- RAF1 (142058825): RAF proto-oncogene serine/threonine-protein kinase [K04366; EC 2.7.11.1]
- MAP2K1 (142060493): mitogen-activated protein kinase kinase 1 [K04368; EC 2.7.12.2]
- MAP2K2 (142049604): mitogen-activated protein kinase kinase 2 [K04369; EC 2.7.12.2]
- MAPK1 (142065014): mitogen-activated protein kinase 1/3 [K04371; EC 2.7.11.24]
- FASLG (142058964): tumor necrosis factor ligand superfamily member 6 [K04389]
- FAS (142063736): tumor necrosis factor receptor superfamily member 6 [K04390]
- CASP9 (142066503): caspase 9 [K04399; EC 3.4.22.62]
- JAK2 (142050649): Janus kinase 2 [K04447; EC 2.7.10.2]
- AKT2 (142049032): RAC serine/threonine-protein kinase [K04456; EC 2.7.11.1]
- AKT3 (142055430): RAC serine/threonine-protein kinase [K04456; EC 2.7.11.1]
- AKT1 (142062095): RAC serine/threonine-protein kinase [K04456; EC 2.7.11.1]
- CHUK (142064487): inhibitor of nuclear factor kappa-B kinase subunit alpha [K04467; EC 2.7.11.10]
- EP300 (142049887): E1A/CREB-binding protein [K04498; EC 2.3.1.48]
- CREBBP (142062882): E1A/CREB-binding protein [K04498; EC 2.3.1.48]
- 142048066: interleukin 1 beta [K04519]
- IFNG (142048853): interferon gamma [K04687]
- SOCS3 (142065321): suppressor of cytokine signaling 3 [K04696]
- TNFSF10 (142059627): tumor necrosis factor ligand superfamily member 10 [K04721]
- BID (142067231): BH3 interacting domain death agonist [K04726]
- MYD88 (142052349): myeloid differentiation primary response protein MyD88 [K04729]
- IRAK4 (142051669): interleukin-1 receptor-associated kinase 4 [K04733; EC 2.7.11.1]
- NFKBIA (142061833): NF-kappa-B inhibitor alpha [K04734]
- 142051502: transcription factor p65 [K04735]
- IFNAR1 (142060449): interferon receptor 1 [K05130]
- IFNAR2 (142060463): interferon receptor 2 [K05131]
- IFNGR1 (142054760): interferon gamma receptor 1 [K05132]
- IFNGR2 (142060429): interferon gamma receptor 2 [K05133]
- TLR3 (142056474): toll-like receptor 3 [K05401]
- 142058415: toll-like receptor 7 [K05404]
- IL6 (142052637): interleukin 6 [K05405]
- IL12A (142059555): interleukin 12A [K05406]
- TBK1 (142051629): TANK-binding kinase 1 [K05410; EC 2.7.11.10]
- 142050457: interferon-like [K05415]
- IL12B (142061255): interleukin 12B [K05425]
- IL18 (142067583): interleukin 18 [K05482]
- 142060158: actin beta/gamma 1 [K05692]
- ACTB (142062458): actin beta/gamma 1 [K05692]
- ACTG1 (142065495): actin beta/gamma 1 [K05692]
- TICAM1 (142049662): toll-like receptor adapter molecule 1 [K05842]
- VDAC1 (142061613): voltage-dependent anion channel protein 1 [K05862]
- SLC25A4 (142056460): solute carrier family 25 (mitochondrial adenine nucleotide translocator), member 4/5/6/31 [K05863]
- SLC25A6 (142057800): solute carrier family 25 (mitochondrial adenine nucleotide translocator), member 4/5/6/31 [K05863]
- SLC25A5 (142063395): solute carrier family 25 (mitochondrial adenine nucleotide translocator), member 4/5/6/31 [K05863]
- IKBKB (142048110): inhibitor of nuclear factor kappa-B kinase subunit beta [K07209; EC 2.7.11.10]
- IKBKG (142050990): inhibitor of nuclear factor kappa-B kinase subunit gamma [K07210]
- 142048475: Ras-related protein Rab-11A [K07904]
- RAB11A (142060489): Ras-related protein Rab-11A [K07904]
- CIITA (142062631): MHC class II transactivator [K08060; EC 2.7.11.1]
- CYCS (142052656): cytochrome c [K08738]
- 142057019: cytochrome c [K08738]
- DNAJC3 (142055628): DnaJ homolog subfamily C member 3 [K09523]
- TMPRSS2 (142060017): transmembrane protease serine 2 [K09633; EC 3.4.21.122]
- TMPRSS4 (142067538): transmembrane protease serine 4 [K09635; EC 3.4.21.-]
- 142055917: interleukin-8 [K10030]
- CCND3 (142067268): G1/S-specific cyclin-D3 [K10152]
- TRIM25 (142065193): tripartite motif-containing protein 25 [K10652; EC 2.3.2.27]
- JAK1 (142059076): Janus kinase 1 [K11217; EC 2.7.10.2]
- TYK2 (142048838): non-receptor tyrosine-protein kinase TYK2 [K11219; EC 2.7.10.2]
- STAT1 (142057598): signal transducer and activator of transcription 1 [K11220]
- STAT2 (142048742): signal transducer and activator of transcription 2 [K11221]
- 142065934: C-C motif chemokine 5 [K12499]
- RIGI (142050579): ATP-dependent RNA helicase DDX58 [K12646; EC 5.6.2.6]
- IFIH1 (142057393): interferon-induced helicase C domain-containing protein 1 [K12647; EC 5.6.2.6]
- MAVS (142056787): mitochondrial antiviral-signaling protein [K12648]
- NLRX1 (142067621): NLR family member X1 [K12653]
- ADAR (142048192): double-stranded RNA-specific adenosine deaminase [K12968; EC 3.5.4.37]
- BAK1 (142067130): Bcl-2 homologous antagonist/killer [K14021]
- NXT2 (142063441): NTF2-related export protein 1/2 [K14285]
- XPO1 (142054941): exportin-1 [K14290]
- RAE1 (142064074): mRNA export factor [K14298]
- PABPN1L (142060727): polyadenylate-binding protein 2 [K14396]
- CPSF4 (142062449): cleavage and polyadenylation specificity factor subunit 4 [K14404]
- CPSF4L (142065488): cleavage and polyadenylation specificity factor subunit 4 [K14404]
- 142060027: interferon-induced GTP-binding protein Mx [K14754]
- KPNA5 (142054669): importin subunit alpha-6/7 [K15042]
- KPNA6 (142066698): importin subunit alpha-6/7 [K15042]
- KPNA7 (142062960): importin subunit alpha-1/8 [K15043]
- KPNA2 (142065441): importin subunit alpha-1/8 [K15043]
- RSAD2 (142054380): radical S-adenosyl methionine domain-containing protein 2 [K15045]
- EIF2AK2 (142055388): eukaryotic translation initiation factor 2-alpha kinase 2 [K16195; EC 2.7.11.1]
- PRKCB (142062348): classical protein kinase C beta type [K19662; EC 2.7.11.13]
- CALCOCO2 (142067707): calcium-binding and coiled-coil domain-containing protein 2 [K21348]
- KPNA1 (142063874): importin subunit alpha-5 [K23940]
